Efferocytosis - Altererythrobacter arenosus
KEGG pathway altc04148
Organism: Altererythrobacter arenosus (Prokaryotes > Bacteria > Alphaproteobacteria > Altererythrobacter)
The steps and any description are KEGG's general ones. This genome's genes are matched to them by orthology.
Only part of this genome's gene assignments is listed here.
Class: Cellular Processes > Transport and catabolism

[Genes]
petA (P7228_06850): ubiquinol-cytochrome c reductase iron-sulfur subunit [K00411; EC 7.1.1.8]
